Organism: Triticum turgidum
Source: MapMan bin assignment (PLAZA 5.0)

Genes assigned to this bin (2):
- TRITD2Bv1G201430
- TRITD2Av1G239630

MapMan bin: RNA processing > RNA modification > pseudouridylation > tRNA pseudouridine synthase (Pus10)
Identifier: 16.5.3.5
Parent bin: RNA processing > RNA modification > pseudouridylation
